Peptidyl-diphthamide biosynthesis in Naegleria gruberi

Class: Protein modification. Proteins placed by automatic annotation (unreviewed entries).

Member: 2-(3-amino-3-carboxypropyl)histidine synthase (EC 2.5.1.108). Genes: NAEGRDRAFT_30094 (D2V0P6)
  L-histidyl-[translation elongation factor 2] + S-adenosyl-L-methionine = 2-[(3S)-amino-3-carboxypropyl]-L-histidyl-[translation elongation factor 2] + S-methyl-5'-thioadenosine + H(+) [RHEA:36783]
Other members. Genes: NAEGRDRAFT_71670 (D2VRQ7)
